MAPK signaling pathway - Pseudopodoces humilis (Tibetan ground-tit)
KEGG pathway phi04010
Organism: Pseudopodoces humilis (Tibetan ground-tit) (Eukaryotes > Animals > Birds > Passeriformes)
Projected from a reference pathway through KEGG orthologs, so not all of it need apply to this organism.
Class: Environmental Information Processing > Signal transduction

The mitogen-activated protein kinase (MAPK) cascade is a highly conserved module that is involved in various cellular functions, including cell proliferation, differentiation and migration. Mammals express at least four distinctly regulated groups of MAPKs, extracellular signal-related kinases (ERK)-1/2, Jun amino-terminal kinases (JNK1/2/3), p38 proteins (p38alpha/beta/gamma/delta) and ERK5, that are activated by specific MAPKKs: MEK1/2 for ERK1/2, MKK3/6 for the p38, MKK4/7 (JNKK1/2) for the JNKs, and MEK5 for ERK5. Each MAPKK, however, can be activated by more than one MAPKKK, increasing the complexity and diversity of MAPK signalling. Presumably each MAPKKK confers responsiveness to distinct stimuli. For example, activation of ERK1/2 by growth factors depends on the MAPKKK c-Raf, but other MAPKKKs may activate ERK1/2 in response to pro-inflammatory stimuli.

## Interactions and regulation (reference wiring, genes placed by orthology)
- 3',5'-Cyclic AMP activates RAPGEF2 and PRKACB.
- RAPGEF2 activates HRAS group (HRAS, KRAS, NRAS, RRAS2, MRAS).
- HRAS group activates BRAF and RAF1.
- HRAS group is linked to MAP3K1 (relation type not given).
- RAF1 phosphorylates MAP2K1 and MAP2K2.
- MAP2K2 phosphorylates MAPK1.
- MAPK1 binds LAMTOR3.
- MAPK1 phosphorylates MAPT, STMN1, PLA2G4A group (PLA2G4A, PLA2G4F, 102106236 [PLA2G4], 102106432 [PLA2G4], 102109055 [PLA2G4], 102109241 [PLA2G4], 102109420 [PLA2G4], 102109599 [PLA2G4], 102109777 [PLA2G4], 102109958 [PLA2G4]), MKNK2/MKNK1, RPS6KA2 group (RPS6KA2, RPS6KA1, RPS6KA6, RPS6KA3), ELK4 and the complex of MYC + MAX.
- LAMTOR3 binds MAP2K1 and MAP2K2.
- MAP2K1 phosphorylates MAPK1.
- RPS6KA2 group phosphorylates ATF4.
- MKNK2/MKNK1 phosphorylates ATF4.
- BRAF phosphorylates MAP2K1 and MAP2K2.
- MAP3K1 phosphorylates CHUK/IKBKB/102113899 [IKBKG], MAP2K4, MAP2K1 and MAP2K2.
- CHUK/IKBKB/102113899 [IKBKG] acts indirectly on NFKB1 group (NFKB1, NFKB2, RELA, RELB).
- MAP2K4 binds MAPK8IP3, CRK/CRKL, 102102293 [FLNA] and ARRB1.
- MAP2K4 phosphorylates MAPK10/MAPK9/MAPK8.
- MAPK8IP3 binds MAP3K1.
- MAPK10/MAPK9/MAPK8 binds MAPK8IP3 and CRK/CRKL.
- MAPK10/MAPK9/MAPK8 phosphorylates JUN/FOS, JUND and TP53.
- MAPK10/MAPK9/MAPK8 inhibits NFATC1 and NFATC3 by phosphorylation.
- PRKACB phosphorylates RAP1A/RAP1B.
- RAP1A/RAP1B activates BRAF.
- Diacylglycerol activates PRKCA/PRKCB/102099121 [PRKCG] and PRKACB.
- PRKCA/PRKCB/102099121 [PRKCG] phosphorylates HRAS group and RAF1.
- CACNA1A group (CACNA1A, CACNA1B, CACNA1C, CACNA1D, CACNA1E, CACNA1F, CACNA1G, CACNA1H, CACNA1I, CACNA1S, CACNA2D1, CACNA2D2, CACNA2D3, CACNA2D4, CACNB1, CACNB2, CACNB3, CACNB4, CACNG1, CACNG2, CACNG3, CACNG4, CACNG5, CACNG7, 102110174 [CACNG8]) is linked to RASGRF1/RASGRF2 and RASGRP1/RASGRP2/RASGRP3 via Calcium cation.
- RASGRP1/RASGRP2/RASGRP3 activates HRAS group.
- RASGRF1/RASGRF2 activates HRAS group.
- EGF group (EGF, TGFA, EREG, AREG, FGF1, FGF2, FGF4, FGF22, FGF8, FGF3, FGF18, FGF9, FGF7, FGF16, FGF10, FGF20, FGF5, FGF17, FGF6, FGF19, FGF23, NGF, BDNF, NTF3, INS, IGF1, IGF2, PDGFA, PDGFB, PDGFC, PDGFD, CSF1, KITLG, FLT3LG, VEGFA, PGF, VEGFC, VEGFD, HGF, ANGPT1, ANGPT2, ANGPT4, EFNA1, EFNA5, EFNA4, EFNA2, EFNA3, GDNF, NRTN, ARTN, PSPN) activates EGFR group (EGFR, ERBB2, ERBB3, ERBB4, FGFR1, FGFR2, FGFR3, FGFR4, NGFR, NTRK1, NTRK2, INSR, IGF1R, PDGFRA, PDGFRB, CSF1R, KIT, FLT3, FLT1, FLT4, KDR, MET, TEK, EPHA2, RET, 102108458 [FLT1]).
- GNA12/GNG12 activates RASA2.
- RASA2 inhibits HRAS group.
- SOS1/SOS2 binds GRB2.
- SOS1/SOS2 activates HRAS group.
- GRB2 binds EGFR group.
- NF1 inhibits HRAS group.
- RASA1 inhibits HRAS group.
- PTPRR group (PTPRR, PTPN5, PTPN7, DUSP3) inhibits MAPK1 by dephosphorylation.
- DUSP1 group (DUSP1, DUSP4, DUSP5, DUSP7, DUSP8, DUSP16, DUSP6, DUSP10) inhibits MAPK1 by dephosphorylation.
- HSPA8 inhibits MAPK10/MAPK9/MAPK8.
- PPP3CC group (PPP3CC, PPP3CB, PPP3CA, PPP3R1) dephosphorylates NFATC1 and NFATC3.
- The complex of SRF + ELK4 induces expression of FOS.
- SRF binds ELK4.
- RAC1 group (RAC1, CDC42, RAC2, RAC3) activates MAP3K1 and PAK1/PAK2.
- PAK1/PAK2 phosphorylates MAP3K2/MAP3K3/102108460 [MAP3K3].
- MAP4K4/NRK phosphorylates MAP3K1.
- MAP4K3 phosphorylates MAP3K1.
- MAP3K9/MAP3K21 phosphorylates MAP2K7.
- MAP2K7 binds MAPK8IP3.
- MAP2K7 phosphorylates MAPK10/MAPK9/MAPK8.
- MAP3K8 phosphorylates MAP3K14, CHUK/IKBKB/102113899 [IKBKG], MAP2K1 and MAP2K2.
- MAP3K14 acts indirectly on NFKB1 group.
- MAP3K14 phosphorylates CHUK/IKBKB/102113899 [IKBKG].
- PPM1A inhibits MAP2K3, MAP2K6, MAP2K7 and MAP2K4 by dephosphorylation.
- MAP2K6 phosphorylates MAPK11 group (MAPK11, MAPK12, MAPK13, MAPK14).
- MAPK11 group phosphorylates ATF2, TP53, ELK4, MAX, MEF2C, MAPKAPK5, MAPKAPK2/MAPKAPK3, RPS6KA5 and 102106150 [CDC25B].
- RPS6KA5 phosphorylates ATF4.
- MAPKAPK2/MAPKAPK3 phosphorylates HSPB1 and ATF4.
- MAPKAPK5 phosphorylates HSPB1.
- MAP2K3 phosphorylates MAPK11 group.
- MAPK8IP1/MAPK8IP2 binds MAPK10/MAPK9/MAPK8, MAP2K7 and MAP3K11.
- MAP3K11 binds MAPK8IP3.
- MAP3K11 phosphorylates MAP2K7.
- DUSP4 group (DUSP4, DUSP5, DUSP7, DUSP8, DUSP16, DUSP10) inhibits MAPK10/MAPK9/MAPK8 and MAPK11 group by dephosphorylation.
- MECOM inhibits MAPK10/MAPK9/MAPK8.
- IL1B activates IL1R1/IL1RAP.
- IL1R1/IL1RAP activates MYD88.
- MYD88 activates IRAK4.
- IRAK4 indirectly activates TRAF6.
- TRAF6 binds TAB1.
- TAB1 activates MAP3K7.
- MAP3K7 phosphorylates MAP3K14, CHUK/IKBKB/102113899 [IKBKG], MAP2K3, MAP2K6 and NLK.
- FASLG activates FAS.
- FAS activates DAXX.
- DAXX activates MAP3K5.
- MAP3K5 phosphorylates MAP2K3 and MAP2K6.
- TGFB1/TGFB2/TGFB3 activates TGFBR2/TGFBR1/102099204 [TGFBR2].
- TGFBR2/TGFBR1/102099204 [TGFBR2] activates DAXX.
- TNFRSF1A is linked to TRADD (relation type not given).
- TRADD activates TRAF2.
- TRADD indirectly activates CASP3.
- CASP3 activates STK4/STK3, PAK1/PAK2 and MAP3K1.
- TRAF2 activates MAP3K5, MAP3K1 and TAB1.
- MAP3K12/MAP3K13 phosphorylates MAP2K7.
- MAP3K20 phosphorylates MAP2K7.
- AKT1/AKT3 inhibits MAP3K5 and MAP2K4 by phosphorylation.
- PTPRR group inhibits MAPK10/MAPK9/MAPK8 and MAPK11 group by dephosphorylation.
- GADD45A/GADD45G/GADD45B activates MAP3K4.
- MAP3K4 activates MAP2K3 and MAP2K6 by phosphorylation.
- TAB2 binds TRAF6.
- TAB2 activates MAP3K7.
- ZNF653 binds TRAF6.
- TAOK3/TAOK1 activates MAP2K3 and MAP2K6 by phosphorylation.
- PPM1B inhibits MAP3K7 by dephosphorylation.
- PPP5D1 inhibits MAP3K5 by dephosphorylation.
- MAP2K5 phosphorylates MAPK7.
- MAPK7 phosphorylates NR4A1.

## Genes
- 102099121: protein kinase C gamma type-like [K19663; EC 2.7.11.13]
- PDGFA (102099148): platelet-derived growth factor subunit A isoform X2 [K04359]
- MAPK10 (102099159): mitogen-activated protein kinase 10 isoform X2 [K04440; EC 2.7.11.24]
- 102099204: TGF-beta receptor type-2-like [K04388; EC 2.7.11.30]
- PDGFB (102099229): platelet-derived growth factor subunit B [K17386]
- FGF4 (102099294): fibroblast growth factor 4 [K04358]
- RAP1B (102099438): ras-related protein Rap-1b [K07836]
- FGF22 (102099537): fibroblast growth factor 22 [K04358]
- RASGRF1 (102099568): ras-specific guanine nucleotide-releasing factor 1 [K04349]
- CSF1 (102099590): macrophage colony-stimulating factor 1 isoform X1 [K05453]
- PGF (102099617): placenta growth factor isoform X1 [K16859]
- MET (102099870): hepatocyte growth factor receptor isoform X1 [K05099; EC 2.7.10.1]
- CACNA1A (102099919): LOW QUALITY PROTEIN: voltage-dependent P/Q-type calcium channel subunit alpha-1A [K04344]
- IL1RAP (102099952): interleukin-1 receptor accessory protein isoform X1 [K04723]
- TAB1 (102100012): TGF-beta-activated kinase 1 and MAP3K7-binding protein 1 [K04403]
- PPP3CC (102100025): serine/threonine-protein phosphatase 2B catalytic subunit gamma isoform isoform X3 [K04348; EC 3.1.3.16]
- FGF23 (102100267): fibroblast growth factor 23 [K22428]
- PRKCA (102100311): protein kinase C alpha type isoform X2 [K02677; EC 2.7.11.13]
- CACNG5 (102100491): voltage-dependent calcium channel gamma-5 subunit isoform X1 [K04870]
- NTRK2 (102100533): BDNF/NT-3 growth factors receptor isoform X1 [K04360; EC 2.7.10.1]
- MYD88 (102100550): myeloid differentiation primary response protein MyD88 [K04729]
- IKBKB (102100562): inhibitor of nuclear factor kappa-B kinase subunit beta [K07209; EC 2.7.11.10]
- IRAK4 (102100592): interleukin-1 receptor-associated kinase 4 isoform X3 [K04733; EC 2.7.11.1]
- ATF4 (102100681): cyclic AMP-dependent transcription factor ATF-4 [K04374]
- MAP2K7 (102100701): dual specificity mitogen-activated protein kinase kinase 7 isoform X1 [K04431; EC 2.7.12.2]
- CACNG4 (102100801): voltage-dependent calcium channel gamma-4 subunit [K04869]
- RASA1 (102100827): ras GTPase-activating protein 1 [K04352]
- DUSP4 (102100835): dual specificity protein phosphatase 4 [K04459; EC 3.1.3.16, 3.1.3.48]
- NGFR (102100883): tumor necrosis factor receptor superfamily member 16 [K02583]
- FGF8 (102100899): fibroblast growth factor 8 [K04358]
- CACNG1 (102100980): voltage-dependent calcium channel gamma-1 subunit [K04866]
- MKNK2 (102100999): MAP kinase-interacting serine/threonine-protein kinase 2 [K04372; EC 2.7.11.1]
- MAP3K4 (102101107): mitogen-activated protein kinase kinase kinase 4 isoform X4 [K04428; EC 2.7.11.25]
- MAPK8IP2 (102101199): C-Jun-amino-terminal kinase-interacting protein 2 [K04435]
- HRAS (102101219): GTPase HRas [K02833]
- PTPN7 (102101421): tyrosine-protein phosphatase non-receptor type 7 [K18019; EC 3.1.3.48]
- EGFR (102101445): epidermal growth factor receptor [K04361; EC 2.7.10.1]
- TP53 (102101491): cellular tumor antigen p53 [K04451]
- GRB2 (102101539): growth factor receptor-bound protein 2 [K04364]
- VEGFC (102101573): LOW QUALITY PROTEIN: vascular endothelial growth factor C [K05449]
- MAPK8IP1 (102101771): C-Jun-amino-terminal kinase-interacting protein 1 isoform X1 [K04434]
- MAP4K3 (102101839): mitogen-activated protein kinase kinase kinase kinase 3 isoform X6 [K04406; EC 2.7.11.1]
- ERBB3 (102101993): receptor tyrosine-protein kinase erbB-3 [K05084; EC 2.7.10.1]
- SOS1 (102102138): son of sevenless homolog 1 [K03099]
- CRK (102102139): adapter molecule crk isoform X1 [K04438]
- MAX (102102208): protein max isoform X4 [K04453]
- PTPRR (102102245): receptor-type tyrosine-protein phosphatase R [K04458; EC 3.1.3.48]
- TGFB3 (102102248): transforming growth factor beta-3 [K13377]
- MAP2K2 (102102285): dual specificity mitogen-activated protein kinase kinase 2 [K04369; EC 2.7.12.2]
- 102102293: filamin-A [K04437]
- FGF3 (102102399): fibroblast growth factor 3 [K04358]
- FAS (102102426): tumor necrosis factor receptor superfamily member 6 [K04390]
- GADD45A (102102492): growth arrest and DNA damage-inducible protein GADD45 alpha [K04402]
- MAP3K20 (102102554): mitogen-activated protein kinase kinase kinase MLT isoform X1 [K04424; EC 2.7.11.25]
- CACNA2D3 (102102557): voltage-dependent calcium channel subunit alpha-2/delta-3 [K04860]
- MAP2K4 (102102585): dual specificity mitogen-activated protein kinase kinase 4 [K04430; EC 2.7.12.2]
- FGF19 (102102589): fibroblast growth factor 19 [K22603]
- CRKL (102102631): crk-like protein [K04438]
- MAP3K11 (102102657): mitogen-activated protein kinase kinase kinase 11 [K04419; EC 2.7.11.25]
- GNG12 (102102678): guanine nucleotide-binding protein G(I)/G(S)/G(O) subunit gamma-12 [K04347]
- TRADD (102102693): tumor necrosis factor receptor type 1-associated DEATH domain protein [K03171]
- MAPK1 (102102818): mitogen-activated protein kinase 1 [K04371; EC 2.7.11.24]
- MAPKAPK5 (102102877): MAP kinase-activated protein kinase 5 isoform X1 [K04442; EC 2.7.11.1]
- RASGRP1 (102102932): RAS guanyl-releasing protein 1 isoform X1 [K04350]
- ELK4 (102103084): ETS domain-containing protein Elk-4 isoform X1 [K04376]
- MAPT (102103099): microtubule-associated protein tau isoform X1 [K04380]
- ANGPT1 (102103169): angiopoietin-1 [K05465]
- FOS (102103181): proto-oncogene c-Fos [K04379]
- CACNA1I (102103258): voltage-dependent T-type calcium channel subunit alpha-1I [K04856]
- CACNA1D (102103301): voltage-dependent L-type calcium channel subunit alpha-1D [K04851]
- IGF1R (102103364): insulin-like growth factor 1 receptor isoform X1 [K05087; EC 2.7.10.1]
- FGF18 (102103462): fibroblast growth factor 18 [K04358]
- FGF1 (102103492): fibroblast growth factor 1 isoform X1 [K18496]
- RAC3 (102103513): ras-related C3 botulinum toxin substrate 3 [K07861]
- RPS6KA2 (102103559): ribosomal protein S6 kinase alpha-2 [K04373; EC 2.7.11.1]
- NRTN (102103577): neurturin [K25414]
- FGFR1 (102103637): fibroblast growth factor receptor 1 isoform X1 [K04362; EC 2.7.10.1]
- FGF9 (102103712): fibroblast growth factor 9 [K04358]
- KIT (102103717): mast/stem cell growth factor receptor Kit [K05091; EC 2.7.10.1]
- CACNG2 (102103747): voltage-dependent calcium channel gamma-2 subunit isoform X1 [K04867]
- MAP3K1 (102103765): mitogen-activated protein kinase kinase kinase 1 [K04416; EC 2.7.11.25]
- RAF1 (102103825): RAF proto-oncogene serine/threonine-protein kinase isoform X1 [K04366; EC 2.7.11.1]
- JUND (102103941): transcription factor jun-D [K04449]
- TNFRSF1A (102104037): tumor necrosis factor receptor superfamily member 1A [K03158]
- MAP3K5 (102104081): mitogen-activated protein kinase kinase kinase 5 isoform X2 [K04426; EC 2.7.11.25]
- TEK (102104127): angiopoietin-1 receptor isoform X1 [K05121; EC 2.7.10.1]
- FGF7 (102104207): fibroblast growth factor 7 isoform X1 [K04358]
- CASP3 (102104322): caspase-3 [K02187; EC 3.4.22.56]
- CACNB3 (102104366): voltage-dependent calcium channel beta-3 [K04864]
- BDNF (102104483): brain-derived neurotrophic factor [K04355]
- MECOM (102104707): MDS1 and EVI1 complex locus protein EVI1 isoform X1 [K04462; EC 2.1.1.367]
- FGF2 (102104728): fibroblast growth factor 2 [K18497]
- GNA12 (102104762): guanine nucleotide-binding protein subunit alpha-12 [K04346]
- RELB (102104798): transcription factor RelB [K09253]
- AKT1 (102104813): RAC-alpha serine/threonine-protein kinase [K04456; EC 2.7.11.1]
- PRKCB (102104824): protein kinase C beta type isoform X1 [K19662; EC 2.7.11.13]
- BRAF (102104959): serine/threonine-protein kinase B-raf isoform X1 [K04365; EC 2.7.11.1]
- ATF2 (102105113): cyclic AMP-dependent transcription factor ATF-2 isoform X1 [K04450]
- FGFR2 (102105117): fibroblast growth factor receptor 2 isoform X1 [K05093; EC 2.7.10.1]
- CACNG3 (102105125): voltage-dependent calcium channel gamma-3 subunit [K04868]
- TRAF6 (102105183): TNF receptor-associated factor 6 [K03175; EC 2.3.2.27]
- FGF16 (102105200): fibroblast growth factor 16 [K04358]
- NFATC3 (102105250): nuclear factor of activated T-cells, cytoplasmic 3 isoform X1 [K17333]
- RPS6KA1 (102105264): ribosomal protein S6 kinase alpha-1 isoform X1 [K04373; EC 2.7.11.1]
- MAP2K6 (102105268): dual specificity mitogen-activated protein kinase kinase 6 [K04433; EC 2.7.12.2]
- ANGPT4 (102105313): angiopoietin-4 [K05467]
- PLA2G4A (102105390): cytosolic phospholipase A2 [K16342; EC 3.1.1.4]
- LAMTOR3 (102105408): ragulator complex protein LAMTOR3 [K04370]
- ARTN (102105425): artemin [K25415]
- NR4A1 (102105460): nuclear receptor subfamily 4 group A member 1 [K04465]
- SRF (102105524): serum response factor [K04378]
- MAP4K4 (102105530): mitogen-activated protein kinase kinase kinase kinase 4 isoform X1 [K04407; EC 2.7.11.1]
- INSR (102105828): insulin receptor [K04527; EC 2.7.10.1]
- RELA (102105891): transcription factor p65 [K04735]
- HGF (102106058): hepatocyte growth factor isoform X1 [K05460]
- MAPKAPK2 (102106065): MAP kinase-activated protein kinase 2 [K04443; EC 2.7.11.1]
- CACNA1C (102106069): voltage-dependent L-type calcium channel subunit alpha-1C [K04850]
- CACNB2 (102106096): voltage-dependent L-type calcium channel subunit beta-2 isoform X2 [K04863]
- 102106150: M-phase inducer phosphatase 2-like [K05866; EC 3.1.3.48]
- IL1R1 (102106217): interleukin-1 receptor type 1 isoform X2 [K04386]
- 102106236: cytosolic phospholipase A2 epsilon-like [K16342; EC 3.1.1.4]
- CDC42 (102106254): cell division control protein 42 homolog [K04393]
- MAP2K5 (102106364): dual specificity mitogen-activated protein kinase kinase 5 isoform X1 [K04463; EC 2.7.12.2]
- TRAF2 (102106384): TNF receptor-associated factor 2 isoform X4 [K03173; EC 2.3.2.27]
- EPHA2 (102106389): ephrin type-A receptor 2 [K05103; EC 2.7.10.1]
- NFKB1 (102106412): nuclear factor NF-kappa-B p105 subunit [K02580]
- MAP3K21 (102106417): mitogen-activated protein kinase kinase kinase MLK4 isoform X2 [K17534; EC 2.7.11.25]
- 102106432: cytosolic phospholipase A2 epsilon-like [K16342; EC 3.1.1.4]
- ARRB1 (102106559): beta-arrestin-1 isoform X1 [K04439]
- PPP3CB (102106610): serine/threonine-protein phosphatase 2B catalytic subunit beta isoform isoform X4 [K04348; EC 3.1.3.16]
- PLA2G4F (102106617): cytosolic phospholipase A2 zeta [K16342; EC 3.1.1.4]
- MAPK9 (102106744): mitogen-activated protein kinase 9 [K04440; EC 2.7.11.24]
- STK4 (102106810): serine/threonine-protein kinase 4 [K04411]
- DUSP3 (102106833): dual specificity protein phosphatase 3 isoform X1 [K17614; EC 3.1.3.16, 3.1.3.48]
- RAC2 (102106942): ras-related C3 botulinum toxin substrate 2 [K07860]
- PDGFC (102106969): platelet-derived growth factor C [K05450]
- CACNA1B (102107124): LOW QUALITY PROTEIN: voltage-dependent N-type calcium channel subunit alpha-1B [K04849]
- STMN1 (102107194): stathmin [K04381]
- ZNF653 (102107277): zinc finger protein 653 [K04405]
- TAOK3 (102107299): serine/threonine-protein kinase TAO3 isoform X1 [K04429; EC 2.7.11.1]
- EREG (102107321): proepiregulin [K09784]
- MAP3K7 (102107403): mitogen-activated protein kinase kinase kinase 7 isoform X1 [K04427; EC 2.7.11.25]
- PAK2 (102107441): serine/threonine-protein kinase PAK 2 [K04410; EC 2.7.11.1]
- FGF10 (102107459): fibroblast growth factor 10 [K04358]
- DAXX (102107463): death domain-associated protein 6 [K02308]
- RET (102107711): proto-oncogene tyrosine-protein kinase receptor Ret [K05126; EC 2.7.10.1]
- CHUK (102107801): inhibitor of nuclear factor kappa-B kinase subunit alpha [K04467; EC 2.7.11.10]
- FASLG (102107854): tumor necrosis factor ligand superfamily member 6 [K04389]
- FLT1 (102108061): vascular endothelial growth factor receptor 1 isoform X1 [K05096; EC 2.7.10.1]
- VEGFD (102108122): vascular endothelial growth factor D [K05449]
- RASA2 (102108158): ras GTPase-activating protein 2 isoform X1 [K08053]
- MEF2C (102108298): myocyte-specific enhancer factor 2C isoform X3 [K04454]
- NLK (102108455): serine/threonine-protein kinase NLK [K04468; EC 2.7.11.24]
- 102108458: vascular endothelial growth factor receptor kdr-like isoform X2 [K05096; EC 2.7.10.1]
- 102108460: mitogen-activated protein kinase kinase kinase 3-like [K04421; EC 2.7.11.25]
- HSPA8 (102108461): heat shock cognate 71 kDa protein [K03283]
- PTPN5 (102108508): tyrosine-protein phosphatase non-receptor type 5 [K18018; EC 3.1.3.48]
- CACNA1H (102108511): voltage-dependent T-type calcium channel subunit alpha-1H [K04855]
- DUSP5 (102108567): dual specificity protein phosphatase 5 [K04459; EC 3.1.3.16, 3.1.3.48]
- STK3 (102108615): serine/threonine-protein kinase 3 [K04412]
- RPS6KA5 (102108626): ribosomal protein S6 kinase alpha-5 [K04445; EC 2.7.11.1]
- NFKB2 (102108627): nuclear factor NF-kappa-B p100 subunit isoform X1 [K04469]
- IL1B (102108659): interleukin-1 beta [K04519]
- ERBB2 (102108835): receptor tyrosine-protein kinase erbB-2 [K05083; EC 2.7.10.1]
- MYC (102108851): myc proto-oncogene protein [K04377]
- HSPB1 (102108887): heat shock protein beta-1 [K04455]
- DUSP7 (102108932): dual specificity protein phosphatase 7 [K04459; EC 3.1.3.16, 3.1.3.48]
- TGFA (102109017): protransforming growth factor alpha [K08774]
- 102109055: cytosolic phospholipase A2 beta [K16342; EC 3.1.1.4]
- FGFR4 (102109120): fibroblast growth factor receptor 4 isoform X1 [K05095; EC 2.7.10.1]
- TAB2 (102109164): TGF-beta-activated kinase 1 and MAP3K7-binding protein 2 [K04404]
- PAK1 (102109199): serine/threonine-protein kinase PAK 1 [K04409; EC 2.7.11.1]
- 102109241: cytosolic phospholipase A2 epsilon-like [K16342; EC 3.1.1.4]
- RAPGEF2 (102109398): rap guanine nucleotide exchange factor 2 isoform X1 [K08018]
- 102109420: cytosolic phospholipase A2 epsilon-like [K16342; EC 3.1.1.4]
- NRK (102109433): nik-related protein kinase isoform X1 [K04407; EC 2.7.11.1]
- PPM1B (102109473): protein phosphatase 1B [K04461; EC 3.1.3.16]
- GADD45G (102109500): growth arrest and DNA damage-inducible protein GADD45 gamma [K04402]
- MAP2K3 (102109535): dual specificity mitogen-activated protein kinase kinase 3 [K04432; EC 2.7.12.2]
- GADD45B (102109553): growth arrest and DNA damage-inducible protein GADD45 beta [K04402]
- 102109599: cytosolic phospholipase A2 epsilon-like [K16342; EC 3.1.1.4]
- CACNG7 (102109636): voltage-dependent calcium channel gamma-7 subunit [K04872]
- NF1 (102109663): neurofibromin isoform X2 [K08052]
- CACNB1 (102109689): voltage-dependent L-type calcium channel subunit beta-1 isoform X1 [K04862]
- 102109777: cytosolic phospholipase A2 epsilon [K16342; EC 3.1.1.4]
- PPP3CA (102109818): serine/threonine-protein phosphatase 2B catalytic subunit alpha isoform isoform X1 [K04348; EC 3.1.3.16]
- MAPK11 (102109820): mitogen-activated protein kinase 11 [K04441; EC 2.7.11.24]
- NTF3 (102109925): neurotrophin-3 [K04356]
- 102109958: cytosolic phospholipase A2 epsilon-like [K16342; EC 3.1.1.4]
- MAPK12 (102110009): mitogen-activated protein kinase 12 isoform X2 [K04441; EC 2.7.11.24]
- CACNA2D4 (102110049): voltage-dependent calcium channel subunit alpha-2/delta-4 [K04861]
- MAP2K1 (102110075): dual specificity mitogen-activated protein kinase kinase 1 [K04368; EC 2.7.12.2]
- 102110174: voltage-dependent calcium channel gamma-8 [K04873]
- CACNA1E (102110220): voltage-dependent R-type calcium channel subunit alpha-1E [K04852]
- NRAS (102110285): GTPase NRas [K07828]
- FGF20 (102110749): fibroblast growth factor 20 [K04358]
- FLT4 (102110772): vascular endothelial growth factor receptor 3 isoform X1 [K05097; EC 2.7.10.1]
- MAPK13 (102110807): mitogen-activated protein kinase 13 isoform X1 [K04441; EC 2.7.11.24]
- MAPK8IP3 (102110832): C-Jun-amino-terminal kinase-interacting protein 3 isoform X1 [K04436]
- RRAS2 (102110989): ras-related protein R-Ras2 [K07830]
- MAPK14 (102111004): mitogen-activated protein kinase 14 isoform X1 [K04441; EC 2.7.11.24]
- CACNB4 (102111016): voltage-dependent L-type calcium channel subunit beta-4 [K04865]
- AREG (102111111): LOW QUALITY PROTEIN: amphiregulin [K09782]
- CACNA1F (102111116): LOW QUALITY PROTEIN: voltage-dependent L-type calcium channel subunit alpha-1F [K04853]
- KITLG (102111137): kit ligand isoform X1 [K05461]
- MRAS (102111139): ras-related protein M-Ras [K07831]
- CACNA1G (102111160): voltage-dependent T-type calcium channel subunit alpha-1G [K04854]
- INS (102111203): insulin [K04526]
- MAPK7 (102111242): mitogen-activated protein kinase 7 [K04464; EC 2.7.11.24]
- CSF1R (102111338): macrophage colony-stimulating factor 1 receptor [K05090; EC 2.7.10.1]
- PPP3R1 (102111343): calcineurin subunit B type 1 [K06268]
- CACNA1S (102111358): voltage-dependent L-type calcium channel subunit alpha-1S [K04857]
- IGF2 (102111387): insulin-like growth factor II [K13769]
- NGF (102111404): beta-nerve growth factor [K02582]
- DUSP6 (102111436): dual specificity protein phosphatase 6 [K21946; EC 3.1.3.16, 3.1.3.48]
- PDGFRB (102111524): platelet-derived growth factor receptor beta [K05089; EC 2.7.10.1]
- RAC1 (102111634): ras-related C3 botulinum toxin substrate 1 [K04392]
- TAOK1 (102111644): serine/threonine-protein kinase TAO1 [K04429; EC 2.7.11.1]
- ANGPT2 (102111930): angiopoietin-2 isoform X1 [K05466]
- MAP3K9 (102111999): mitogen-activated protein kinase kinase kinase 9 [K04417; EC 2.7.11.25]
- MAP3K13 (102112025): mitogen-activated protein kinase kinase kinase 13 isoform X1 [K04422; EC 2.7.11.25]
- FGF5 (102112031): fibroblast growth factor 5 [K04358]
- MAP3K3 (102112033): mitogen-activated protein kinase kinase kinase 3 [K04421; EC 2.7.11.25]
- PDGFD (102112153): platelet-derived growth factor D isoform X1 [K05450]
- CACNA2D1 (102112187): voltage-dependent calcium channel subunit alpha-2/delta-1 [K04858]
- JUN (102112236): transcription factor AP-1 [K04448]
- TGFBR2 (102112281): TGF-beta receptor type-2 [K04388; EC 2.7.11.30]
- FLT3 (102112465): receptor-type tyrosine-protein kinase FLT3 [K05092; EC 2.7.10.1]
- EFNA1 (102112513): ephrin-A1 [K05462]
- RAP1A (102112636): ras-related protein Rap-1A isoform X1 [K04353]
- RPS6KA6 (102112685): ribosomal protein S6 kinase alpha-6 isoform X1 [K04373; EC 2.7.11.1]
- EFNA5 (102112698): ephrin-A5 [K05462]
- EFNA4 (102112703): ephrin-A4 [K05462]
- RASGRF2 (102112765): ras-specific guanine nucleotide-releasing factor 2 [K12326]
- TGFB1 (102112781): transforming growth factor beta-1 [K13375]
- PRKACB (102112800): cAMP-dependent protein kinase catalytic subunit beta isoform X1 [K04345; EC 2.7.11.11]
- AKT3 (102112828): RAC-gamma serine/threonine-protein kinase [K04456; EC 2.7.11.1]
- EFNA2 (102112832): ephrin-A2 [K05462]
- DUSP10 (102112867): dual specificity protein phosphatase 10 [K20216; EC 3.1.3.16, 3.1.3.48]
- KRAS (102112893): GTPase KRas [K07827]
- IGF1 (102112946): insulin-like growth factor I [K05459]
- RPS6KA3 (102112975): ribosomal protein S6 kinase alpha-3 isoform X2 [K04373; EC 2.7.11.1]
- EGF (102112980): pro-epidermal growth factor [K04357]
- MAP3K2 (102113050): mitogen-activated protein kinase kinase kinase 2 isoform X1 [K04420; EC 2.7.11.25]
- TGFBR1 (102113190): TGF-beta receptor type-1 isoform X1 [K04674; EC 2.7.11.30]
- GDNF (102113267): glial cell line-derived neurotrophic factor [K05452]
- KDR (102113293): vascular endothelial growth factor receptor 2 isoform X1 [K05098; EC 2.7.10.1]
- CACNA2D2 (102113307): voltage-dependent calcium channel subunit alpha-2/delta-2 [K04859]
- RASGRP3 (102113324): ras guanyl-releasing protein 3 [K12362]
- PPP5D1 (102113348): protein PPP5D1 [K04460; EC 3.1.3.16]
- MAP3K14 (102113463): mitogen-activated protein kinase kinase kinase 14 isoform X2 [K04466; EC 2.7.11.25]
- MAP3K12 (102113468): mitogen-activated protein kinase kinase kinase 12 [K04423; EC 2.7.11.25]
- PDGFRA (102113476): platelet-derived growth factor receptor alpha [K04363; EC 2.7.10.1]
- DUSP8 (102113493): dual specificity protein phosphatase 8 [K04459; EC 3.1.3.16, 3.1.3.48]
- ERBB4 (102113512): receptor tyrosine-protein kinase erbB-4 [K05085; EC 2.7.10.1]
- NTRK1 (102113646): high affinity nerve growth factor receptor [K03176; EC 2.7.10.1]
- PPM1A (102113668): protein phosphatase 1A isoform X4 [K04457; EC 3.1.3.16]
- FGF17 (102113891): fibroblast growth factor 17 [K04358]
- 102113899: NF-kappa-B essential modulator [K07210]
- FGFR3 (102114034): fibroblast growth factor receptor 3 [K05094; EC 2.7.10.1]
- MKNK1 (102114105): MAP kinase-interacting serine/threonine-protein kinase 1 isoform X1 [K04372; EC 2.7.11.1]
- FGF6 (102114147): fibroblast growth factor 6 [K04358]
- MAP3K8 (102114163): mitogen-activated protein kinase kinase kinase 8 [K04415; EC 2.7.11.25]
- MAPKAPK3 (102114178): MAP kinase-activated protein kinase 3 [K04444; EC 2.7.11.1]
- NFATC1 (102114296): nuclear factor of activated T-cells, cytoplasmic 1 isoform X1 [K04446]
- SOS2 (102114309): son of sevenless homolog 2 [K03099]
- VEGFA (102114381): vascular endothelial growth factor A isoform X3 [K05448]
- DUSP1 (102114546): dual specificity protein phosphatase 1 isoform X2 [K21278; EC 3.1.3.16, 3.1.3.48]
- DUSP16 (102114558): dual specificity protein phosphatase 16 [K04459; EC 3.1.3.16, 3.1.3.48]
- TGFB2 (102114598): transforming growth factor beta-2 [K13376]
- MAPK8 (102114724): mitogen-activated protein kinase 8 isoform X1 [K04440; EC 2.7.11.24]
- EFNA3 (102114753): ephrin-A3 [K05462]
- RASGRP2 (106628736): RAS guanyl-releasing protein 2 [K12361]
- PSPN (106628809): persephin [K25416]
- FLT3LG (106628898): fms-related tyrosine kinase 3 ligand isoform X1 [K05454]

## Compounds on the reference map, across all species
Calcium cation; Diacylglycerol; Lipopolysaccharide; 3',5'-Cyclic AMP; D-myo-Inositol 1,4,5-trisphosphate

## Diseases
- Short-rib thoracic dysplasia (H02157)

## Related pathways
- Phosphatidylinositol signaling system; Cell cycle; p53 signaling pathway; Apoptosis; Wnt signaling pathway
